Pathway: Folate transport and metabolism - Setaria viridis (green foxtail)
KEGG pathway svs04981
Organism: Setaria viridis (green foxtail) (Eukaryotes > Plants > Monocots > Grass family)
Genes are placed on KEGG's reference pathway by orthology. The organism may not use every step.
Only part of this genome's gene assignments is listed here.
Class: Organismal Systems > Digestive system

Genes:
117838396: folylpolyglutamate synthase isoform X1 [K01930; EC 6.3.2.17]
117840612: folylpolyglutamate synthase isoform X1 [K01930; EC 6.3.2.17]
